Pathway: Phenylalanine, tyrosine and tryptophan biosynthesis - Capnocytophaga sp. H4358
KEGG pathway caph00400
Organism: Capnocytophaga sp. H4358 (Prokaryotes > Bacteria > Bacteroidota > Capnocytophaga)
Derived from the reference map by orthology, which does not show that the pathway is active here.
Class: Metabolism > Amino acid metabolism

Shikimate pathway, phosphoenolpyruvate + erythrose-4P => chorismate (module M00022, partly present)
(1) Phosphoenolpyruvate + D-Erythrose 4-phosphate => 2-Dehydro-3-deoxy-D-arabino-heptonate 7-phosphate. Reaction R01826. No gene is listed for this step.
(2) 2-Dehydro-3-deoxy-D-arabino-heptonate 7-phosphate => 3-Dehydroquinate. 2-Dehydro-3-deoxy-D-arabino-heptonate 7-phosphate <=> 3-Dehydroquinate + Orthophosphate (R03083, EC 4.2.3.4). Catalysed by 3-dehydroquinate synthase: aroB (CGC49_10785).
(3) 3-Dehydroquinate <=> 3-Dehydroshikimate. 3-Dehydroquinate <=> 3-Dehydroshikimate + H2O (R03084, EC 4.2.1.10). Catalysed by 3-dehydroquinate dehydratase II: aroQ (CGC49_01025).
(4) 3-Dehydroshikimate <=> Shikimate. Reaction R02413. No gene is listed for this step.
(5) Shikimate => Shikimate 3-phosphate. ATP + Shikimate <=> ADP + Shikimate 3-phosphate (R02412, EC 2.7.1.71). Catalysed by shikimate kinase: CGC49_10590.
(6) Shikimate 3-phosphate <=> 5-O-(1-Carboxyvinyl)-3-phosphoshikimate. Phosphoenolpyruvate + Shikimate 3-phosphate <=> Orthophosphate + 5-O-(1-Carboxyvinyl)-3-phosphoshikimate (R03460, EC 2.5.1.19). Catalysed by 3-phosphoshikimate 1-carboxyvinyltransferase: CGC49_06830.
(7) 5-O-(1-Carboxyvinyl)-3-phosphoshikimate => Chorismate. 5-O-(1-Carboxyvinyl)-3-phosphoshikimate <=> Chorismate + Orthophosphate (R01714, EC 4.2.3.5). Catalysed by chorismate synthase: CGC49_01280.

Phenylalanine biosynthesis, chorismate => phenylpyruvate => phenylalanine (module M00024, partly present)
(1) Chorismate <=> Prephenate (R01715, EC 5.4.99.5). Catalysed by chorismate mutase: CGC49_09000.
(2) Prephenate => Phenylpyruvate. Prephenate <=> Phenylpyruvate + H2O + CO2 (R01373, EC 4.2.1.51). Catalysed by prephenate dehydratase: CGC49_04105.
(3) Phenylpyruvate <=> L-Phenylalanine. L-Phenylalanine + 2-Oxoglutarate <=> Phenylpyruvate + L-Glutamate (R00694, EC 2.6.1.1). Catalysed by aspartate aminotransferase: CGC49_10365, CGC49_10420.

Tyrosine biosynthesis, chorismate => HPP => tyrosine (module M00025, partly present)
(1) Chorismate <=> Prephenate. Reaction R01715 (CGC49_09000), as in step 1 of module M00024.
(2) Prephenate <=> 3-(4-Hydroxyphenyl)pyruvate. Prephenate + NAD+ <=> 3-(4-Hydroxyphenyl)pyruvate + CO2 + NADH + H+ (R01728, EC 1.3.1.12). Catalysed by prephenate dehydrogenase: CGC49_04100.
(3) 3-(4-Hydroxyphenyl)pyruvate <=> L-Tyrosine. L-Tyrosine + 2-Oxoglutarate <=> 3-(4-Hydroxyphenyl)pyruvate + L-Glutamate (R00734, EC 2.6.1.1). Catalysed by aspartate aminotransferase: CGC49_10365, CGC49_10420.

Further reactions
  Chorismate => Anthranilate. Chorismate + Ammonia <=> Anthranilate + Pyruvate + H2O (R00985, EC 4.1.3.27). Catalysed by anthranilate synthase component II: CGC49_08500.
  Chorismate => Anthranilate. Chorismate + L-Glutamine <=> Anthranilate + Pyruvate + L-Glutamate (R00986, EC 4.1.3.27). Catalysed by anthranilate synthase component II: CGC49_08500.
  Indoleglycerol phosphate <=> L-Tryptophan. L-Serine + Indoleglycerol phosphate <=> L-Tryptophan + D-Glyceraldehyde 3-phosphate + H2O (R02722, EC 4.2.1.20). Catalysed by tryptophan synthase beta chain: trpB (CGC49_06735).
  L-Arogenate => L-Phenylalanine. L-Arogenate <=> L-Phenylalanine + H2O + CO2 (R00691, EC 4.2.1.51). Catalysed by prephenate dehydratase: CGC49_04105.
  Indoleglycerol phosphate <=> Indole. Indoleglycerol phosphate <=> Indole + D-Glyceraldehyde 3-phosphate (R02340, EC 4.2.1.20). Catalysed by tryptophan synthase beta chain: trpB.
  Indole => L-Tryptophan. L-Serine + Indole <=> L-Tryptophan + H2O (R00674, EC 4.2.1.20). Catalysed by tryptophan synthase beta chain: trpB.
